Iron-sulfur cluster biosynthesis in Phialophora macrospora

Class: Cofactor biosynthesis. Proteins placed by automatic annotation (unreviewed entries).

Other members. Genes: PV04_04962 (A0A0D2FLU6)
